EMBL GEMs Desulfospira joergensenii DSM 10085: Glycine and Serine Metabolism
Organism: Desulfospira joergensenii DSM 10085
10 reactions and 15 genes.
The model file names no subsystems; reactions are grouped by the subsystem or pathway that their identifiers have in BiGG, VMH, KEGG or MetaCyc, so a group may be only a fragment of its pathway.

- NADP+ + D-Serine <=> 2-Aminomalonate semialdehyde + H+ + NADPH in the cytosol. D-serine dehydrogenase, encoded by WP_022666493.1.
- NADP+ + L-Serine <=> 2-Aminomalonate semialdehyde + H+ + NADPH in the cytosol. L-serine dehydrogenase (EC 1.1.1.276), encoded by WP_022666493.1.
- ATP + (R)-Glycerate => D-Glycerate 2-phosphate + ADP + H+ in the cytosol. Glycerate kinase (EC 2.7.1.31), encoded by WP_027362454.1.
- 3-Phospho-D-glycerate + NAD+ => 3-Phosphohydroxypyruvate + H+ + NADH in the cytosol. Phosphoglycerate dehydrogenase (EC 1.1.1.95), encoded by WP_022668816.1.
- 3-Phosphohydroxypyruvate + L-Glutamate => 2-Oxoglutarate + O-Phospho-L-serine in the cytosol. Phosphoserine transaminase (EC 2.6.1.52), encoded by WP_022668817.1.
- H2O + O-Phospho-L-serine => Phosphate + L-Serine in the cytosol. Phosphoserine phosphatase (L-serine) (EC 3.1.3.3), encoded by WP_022668385.1 or WP_027362575.1.
- L-Serine + 5,6,7,8-Tetrahydrofolate <=> Glycine + H2O + 5,10-Methylenetetrahydrofolate in the cytosol. Glycine hydroxymethyltransferase, reversible (EC 2.1.2.1), encoded by WP_022665894.1 or WP_022667965.1.
- Acetyl-CoA + Glycine <=> L-2-Amino-3-oxobutanoate + CoA in the cytosol. Glycine C-acetyltransferase (EC 2.3.1.37), encoded by WP_022663985.1 or WP_022664993.1.
- L-Serine => Ammonium + Pyruvate in the cytosol. L-serine deaminase (EC 4.3.1.19), encoded by WP_022665168.1 or WP_022666759.1 or WP_027362371.1.
- NAD+ + L-Threonine => L-2-Amino-3-oxobutanoate + H+ + NADH in the cytosol. L-threonine dehydrogenase (EC 1.1.1.103), encoded by WP_027362374.1 or WP_033398176.1.

Genes: WP_022666493.1, WP_022665894.1, WP_022667965.1, WP_022663985.1, WP_022664993.1, WP_027362454.1, WP_022668816.1, WP_022668817.1, WP_022668385.1, WP_027362575.1, WP_022665168.1, WP_022666759.1, WP_027362371.1, WP_027362374.1, WP_033398176.1